Pathway: Oxidative phosphorylation - Enterobacter lignolyticus SCF1
KEGG pathway esc00190
Organism: Enterobacter lignolyticus SCF1 (Prokaryotes > Bacteria > Enterobacteria > Pluralibacter)
Genes are placed on KEGG's reference pathway by orthology. The organism may not use every step.
Class: Metabolism > Energy metabolism

## Reactions
- Succinate + Quinone => Fumarate + Hydroquinone. Quinone + Succinate <=> Hydroquinone + Fumarate (R02164, EC 1.3.5.1). Catalysed by succinate dehydrogenase flavoprotein subunit: Entcl_3103; succinate dehydrogenase iron-sulfur subunit: Entcl_3102; succinate dehydrogenase cytochrome b subunit: Entcl_3105; succinate dehydrogenase membrane anchor subunit: Entcl_3104; succinate dehydrogenase flavoprotein subunit: Entcl_3998; succinate dehydrogenase iron-sulfur subunit: Entcl_3999; succinate dehydrogenase subunit C: Entcl_4000; succinate dehydrogenase subunit D: subunit.
- Ubiquinone + NADH + H+ => Ubiquinol + NAD+. Ubiquinone + NADH + H+ + 4 H+ <=> Ubiquinol + NAD+ + 4 H+ (R11945, EC 7.1.1.2). Catalysed by NADH-quinone oxidoreductase subunit A: Entcl_1441; NADH-quinone oxidoreductase subunit B: Entcl_1442; NADH-quinone oxidoreductase subunit E: Entcl_1444; NADH-quinone oxidoreductase subunit F: Entcl_1445; NADH-quinone oxidoreductase subunit G: Entcl_1446; NADH-quinone oxidoreductase subunit H: Entcl_1447; NADH-quinone oxidoreductase subunit I: Entcl_1448; NADH-quinone oxidoreductase subunit J: Entcl_1449; NADH-quinone oxidoreductase subunit K: Entcl_1450; NADH-quinone oxidoreductase subunit L: Entcl_1451; NADH-quinone oxidoreductase subunit M: Entcl_1452; NADH-quinone oxidoreductase subunit N: Entcl_1453; NADH-quinone oxidoreductase subunit C/D: Entcl_1443, subunit.

## Other genes on the map
- Entcl_2685: FAD-dependent pyridine nucleotide-disulfide oxidoreductase [K03885; EC 1.6.5.9]

## Compounds on the reference map, across all species
H2O; ATP; NAD+; NADH; Oxygen; ADP; Orthophosphate; Diphosphate; Succinate; H+; Fumarate; Triphosphate

## Modules complete in this genome
- Fumarate reductase, prokaryotes (M00150)
- Cytochrome bd ubiquinol oxidase (M00153)
- NADH:quinone oxidoreductase, prokaryotes (M00144)
- Succinate dehydrogenase, prokaryotes (M00149)
- Cytochrome o ubiquinol oxidase (M00417)
- F-type ATPase, prokaryotes and chloroplasts (M00157)
